DTDP-L-rhamnose biosynthesis in Pseudotamlana haliotis

Class: Carbohydrate biosynthesis. Proteins placed by automatic annotation (unreviewed entries).

Member: dTDP-4-dehydrorhamnose 3,5-epimerase (EC 5.1.3.13). Genes: rfbC (F6U93_13905, A0A6N6M8C1)
  dTDP-4-dehydro-6-deoxy-alpha-D-glucose = dTDP-4-dehydro-beta-L-rhamnose [RHEA:16969]
Member: dTDP-4-dehydrorhamnose reductase (EC 1.1.1.133). Genes: rfbD (F6U93_13910, A0A6N6MBK9), F6U93_00590 (A0A6N6MMV6)
  dTDP-beta-L-rhamnose + NADP(+) = dTDP-4-dehydro-beta-L-rhamnose + NADPH + H(+) [RHEA:21796]
